# Predicted complex MMP14-MMP2-TIMP2
Organism: Homo sapiens
Complex Portal accession: CPX-18069

Components:
MMP2 (72 kDa type IV collagenase, UniProt P08253)
TIMP2 (Metalloproteinase inhibitor 2, UniProt P16035)
MMP14 (Matrix metalloproteinase-14, UniProt P50281)

hu.MAP: huMAP3_12426.1
Evidence: machine learning method evidence used in automatic assertion (ECO:0008004)